Organism: Elaeis guineensis
Source: MapMan bin assignment (PLAZA 5.0)

Genes assigned to this bin (1):
- p5.00_sc00512_p0001

MapMan bin: Protein biosynthesis > organelle machinery > plastidial ribosome > large ribosomal subunit proteome > component psRPL6
Identifier: 17.7.2.1.6
Parent bin: Protein biosynthesis > organelle machinery > plastidial ribosome > large ribosomal subunit proteome
